Lipopolysaccharide Biosynthesis / Recycling in Domibacillus antri XD80
Subsystem of EMBL GEMs Domibacillus antri XD80, a genome-scale metabolic model of Domibacillus antri XD80. It holds 4 reactions.
The model file names no subsystems; reactions are grouped by the subsystem or pathway that their identifiers have in BiGG, VMH, KEGG or MetaCyc, so a group may be only a fragment of its pathway.

1. Galactosyltransferase LPS O antigen biosynthesis
   Undecaprenyl phosphate + UDPgalactose → UMP + Undecaprenyl-diphosphate-galactose  (cytosol)

2. Rhamnosyl transferase LPS O antigen biosynthesis
   DTDP-L-rhamnose + Undecaprenyl-diphosphate-galactose → DTDP + H+ + Undecaprenyl-diphosphate-galactose-rhamnose  (cytosol)

3. Mannosyl transferase LPS O antigen biosynthesis
   GDP-D-mannose + Undecaprenyl-diphosphate-galactose-rhamnose → GDP + H+ + Undecaprenyl-diphosphate-galactose-rhamnose-mannose  (cytosol)

4. Abequosyl transferase LPS O antigen biosynthesis
   Undecaprenyl-diphosphate-galactose-rhamnose-mannose + CDP-abequose → CDP + H+ + Undecaprenyl diphosphate galactose-rhamnose-mannose-abequose  (cytosol)